Ectoine biosynthesis in Georgenia subflava

Class: Amine and polyamine biosynthesis. Proteins placed by automatic annotation (unreviewed entries).

Sub-pathway: L-ectoine from L-aspartate 4-semialdehyde
Step 1 of 3: diaminobutyrate--2-oxoglutarate transaminase (EC 2.6.1.76). Genes: ectB (GB881_04095, A0A6N7EJ70)
  L-2,4-diaminobutanoate + 2-oxoglutarate = L-aspartate 4-semialdehyde + L-glutamate [RHEA:11160]
Step 2 of 3: diaminobutyrate acetyltransferase (EC 2.3.1.178). Genes: ectA (GB881_04090, A0A6N7EHX1)
  L-2,4-diaminobutanoate + acetyl-CoA = (2S)-4-acetamido-2-aminobutanoate + CoA + H(+) [RHEA:16901]
Step 3 of 3: ectoine synthase (EC 4.2.1.108). Genes: ectC (GB881_04100, A0A6N7EHP7)
  (2S)-4-acetamido-2-aminobutanoate = L-ectoine + H2O [RHEA:17281]
